Organism: Populus trichocarpa
Source: MapMan bin assignment (PLAZA 5.0)

Genes assigned to this bin (1):
- LOC18100911 (chromatin assembly factor 1 subunit FAS2)

MapMan bin: Chromatin organisation > histone chaperone activities > CAF1 histone chaperone complex > component CAF1b/FAS2
Identifier: 12.2.1.2
Parent bin: Chromatin organisation > histone chaperone activities > CAF1 histone chaperone complex
